# Histidine metabolism - Ictalurus punctatus (channel catfish)
KEGG pathway ipu00340
Organism: Ictalurus punctatus (channel catfish) (Eukaryotes > Animals > Fishes > Siluriformes)
Derived from the reference map by orthology, which does not show that the pathway is active here.
Class: Metabolism > Amino acid metabolism

Histidine degradation, histidine => N-formiminoglutamate => glutamate (module M00045, complete in this genome):
Step 1: L-Histidine => Urocanate. L-Histidine <=> Urocanate + Ammonia (R01168, EC 4.3.1.3). Catalysed by histidine ammonia-lyase: 108279597, hal (108275357), 124629210.
Step 2: Urocanate => 4-Imidazolone-5-propanoate. 4-Imidazolone-5-propanoate <=> Urocanate + H2O (R02914, EC 4.2.1.49). Catalysed by urocanate hydratase: uroc1 (108271934).
Step 3: 4-Imidazolone-5-propanoate => N-Formimino-L-glutamate. 4-Imidazolone-5-propanoate + H2O <=> N-Formimino-L-glutamate (R02288, EC 3.5.2.7). Catalysed by imidazolonepropionase: amdhd1 (108267753).
Step 4: N-Formimino-L-glutamate => N-Formyl-L-glutamate. Reaction R02286. No gene is listed for this step.
Step 5: N-Formyl-L-glutamate => L-Glutamate. Reaction R00525. No gene is listed for this step.
* Alternative to steps 4-5: N-Formimino-L-glutamate <=> L-Glutamate. 5-Formiminotetrahydrofolate + L-Glutamate <=> Tetrahydrofolate + N-Formimino-L-glutamate (R02287, EC 2.1.2.5). Catalysed by glutamate formiminotransferase / formiminotetrahydrofolate cyclodeaminase: ftcd (108259504).

Further reactions:
* Imidazole-4-acetaldehyde => Imidazole-4-acetate. Imidazole-4-acetaldehyde + NAD+ + H2O <=> Imidazole-4-acetate + NADH + H+ (R04065, EC 1.2.1.3). Catalysed by aldehyde dehydrogenase (NAD+): aldh3a2b (108279089), 100304853, aldh3a1 (108277490), aldh3a2a (108277491), aldh16a1 (108280249); aldehyde dehydrogenase family 9 member A1: aldh9a1b (108267615), aldh9a1a.1 (100304680); aldehyde dehydrogenase family 7 member A1: aldh7a1 (108277325).
* N-Formyl-L-aspartate => L-Aspartate. N-Formyl-L-aspartate + H2O <=> Formate + L-Aspartate (R00526, EC 3.5.1.15). Catalysed by aspartoacylase: aspa (108260349).
* Carnosine => L-Histidine. Carnosine + H2O <=> beta-Alanine + L-Histidine (R01166, EC 3.4.13.18). Catalysed by cytosolic nonspecific dipeptidase: cndp2 (108257136).
* L-Histidine => Histamine. L-Histidine <=> Histamine + CO2 (R01167, EC 4.1.1.22). Catalysed by histidine decarboxylase: hdc (128629564).
* Histamine => Imidazole-4-acetaldehyde. Histamine + Oxygen + H2O <=> Imidazole-4-acetaldehyde + Ammonia + Hydrogen peroxide (R02150, EC 1.4.3.22). Catalysed by diamine oxidase: aoc1 (108276865).
* Histamine => N-Methylhistamine. S-Adenosyl-L-methionine + Histamine <=> S-Adenosyl-L-homocysteine + N-Methylhistamine (R02155, EC 2.1.1.8). Catalysed by histamine N-methyltransferase: hnmt (100528906), 108276868.
* N-Methylhistamine => Methylimidazole acetaldehyde. N-Methylhistamine + H2O + Oxygen <=> Methylimidazole acetaldehyde + Ammonia + Hydrogen peroxide (R04674, EC 1.4.3.22, 1.4.3.4). Catalysed by monoamine oxidase: si:ch211-127i16.2 (108276518), maoa (108266753); diamine oxidase: aoc1.
* Methylimidazole acetaldehyde => Methylimidazoleacetic acid. Methylimidazole acetaldehyde + NAD+ + H2O <=> Methylimidazoleacetic acid + NADH + H+ (R04996, EC 1.2.1.5). Catalysed by aldehyde dehydrogenase (NAD(P)+): aldh3b1 (108258475).
* Carnosine => beta-Alanyl-N(pi)-methyl-L-histidine. S-Adenosyl-L-methionine + Carnosine <=> S-Adenosyl-L-homocysteine + beta-Alanyl-N(pi)-methyl-L-histidine (R02144, EC 2.1.1.22). Catalysed by carnosine N-methyltransferase: carnmt1 (108256026).

Compounds on the reference map, across all species:
L-Glutamate; 2-Oxoglutarate; L-Aspartate; 5-Phospho-alpha-D-ribose 1-diphosphate; L-Histidine; Carnosine; Histamine; N-Formimino-L-glutamate; Urocanate; L-Histidinol; N-Formyl-L-aspartate; N-Formyl-L-glutamate; L-Histidinol phosphate; N(pi)-Methyl-L-histidine; beta-Alanyl-N(pi)-methyl-L-histidine; 3-(Imidazol-4-yl)-2-oxopropyl phosphate; L-Histidinal; 1-(5-Phospho-D-ribosyl)-ATP; Phosphoribosyl-AMP; Imidazole-4-acetate; Imidazol-5-yl-pyruvate; N-Formimino-L-aspartate; 4-Imidazolone-5-propanoate; 1-(5-Phosphoribosyl)imidazole-4-acetate; D-erythro-1-(Imidazol-4-yl)glycerol 3-phosphate; 1-(5'-Phosphoribosyl)-5-amino-4-imidazolecarboxamide; 5-(5-Phospho-D-ribosylaminoformimino)-1-(5-phosphoribosyl)-imidazole-4-carboxamide; N-(5'-Phospho-D-1'-ribulosylformimino)-5-amino-1-(5''-phospho-D-ribosyl)-4-imidazolecarboxamide; N-Methylhistamine; Imidazole-4-acetaldehyde; (1-Ribosylimidazole)-4-acetate; 4-Imidazolone-5-acetate; 4-(beta-Acetylaminoethyl)imidazole; Hydantoin-5-propionate; Imidazole lactate; Ergothioneine; Thiourocanic acid; 4-Oxoglutaramate; Hercynine; Methylimidazole acetaldehyde; Methylimidazoleacetic acid; N-Carbamyl-L-glutamate; Isoglutamine; Formylisoglutamine; Dihydrourocanate; S-(Hercyn-2-yl)-L-cysteine S-oxide; gamma-L-Glutamyl-S-(hercyn-2-yl)-L-cysteine S-oxide

Modules complete in this genome:
* Histidine degradation, histidine => N-formiminoglutamate => glutamate (M00045)

Related pathways:
* Pentose phosphate pathway; Purine metabolism; Alanine, aspartate and glutamate metabolism
